Styrene degradation in Taeniopygia guttata
Subsystem of Path2Models BMID000000140511, a genome-scale metabolic model of Taeniopygia guttata. It holds 4 reactions and 5 genes.
The model assigns no subsystems; reactions are grouped by the KEGG pathway of their KEGG reaction, so a group may be only a fragment of its pathway. Arrows are two-way because the pipeline did not curate directions.

- 4-maleylacetoacetate <=> 4-fumarylacetoacetate(2-) in the intracellular. 4-Maleylacetoacetate cis-trans-isomerase (EC 5.2.1.2), encoded by GSTZ1.
- H2O + 4-fumarylacetoacetate(2-) <=> H(+) + acetoacetate + fumarate(2-) in the intracellular. 4-fumarylacetoacetate fumarylhydrolase (EC 3.7.1.2), encoded by FAH.
- H(+) + 4-maleylacetoacetate <=> homogentisate + dioxygen in the intracellular. Homogentisate:oxygen 1,2-oxidoreductase (decyclizing) (EC 1.13.11.5), encoded by HGD.
- H2O + phenylacetaldehyde + NAD(+) <=> 2 H(+) + NADH(2-) + phenylacetate in the intracellular. Phenylacetaldehyde:NAD+ oxidoreductase (EC 1.2.1.39, 1.2.1.5), encoded by ALDH1A3 or LOC100232483.